Serpinb2
Organism: Mus musculus (translated from human by orthology)
Evidence: text mining, prediction, high-throughput screens or automatic expansion of pathway diagrams; not curated as such by hand
Identifier: P12388
Protein name: Plasminogen activator inhibitor 2, macrophage

Text-mined or predicted regulation:
Ahr induces transcription of Serpinb2 [GEREDB; PMID 19822660]
Gli2 (Transcription activator GLI2) induces transcription of Serpinb2 [TFactS, DoRothEA confidence D; PMID 14691458]
Maz induces transcription of Serpinb2 [ExTRI, GEREDB; PMID 19074642]
Nfkb1 (Nuclear factor NF-kappa-B p105 subunit) induces transcription of Serpinb2 [ENCODE-distal, ExTRI; PMID 19074642]
Rela (Transcription factor p65) induces transcription of Serpinb2 [ExTRI; PMID 19074642]
Transcription factors without a cited paper, each regulates transcription of Serpinb2: Batf, Bcl11a, Chd2, E2f6, Ebf1, Egr1, Irf4, Jund, Mef2a, Mef2c, Pax5, Rxra, Six5, Srf, Tbp, Tcf12, Usf1, Usf2, Znf143 [ENCODE-distal]; Cebpa, Ctcf, Foxa1, Stat1, Tfap2c [PAZAR, DoRothEA confidence D]; Creb1 [RegNetwork, TRED, DoRothEA confidence D]; Ep300 [ENCODE-distal, ENCODE-proximal]; Gata2 [ENCODE-proximal, PAZAR, DoRothEA confidence D]; Sp1 [ENCODE-distal, RegNetwork, TRED, DoRothEA confidence D]; Spi1 [ENCODE-distal, PAZAR, DoRothEA confidence D]; Znf750 [ReMap, DoRothEA confidence D]